Pathway: Tyrosine metabolism - Micromonospora craniellae
KEGG pathway mcra00350
Organism: Micromonospora craniellae (Prokaryotes > Bacteria > Actinomycetota > Micromonospora)
Projected from a reference pathway through KEGG orthologs, so not all of it need apply to this organism.
Class: Metabolism > Amino acid metabolism

Tyrosine degradation, tyrosine => homogentisate (module M00044, partly present):
Step 1: L-Tyrosine <=> 3-(4-Hydroxyphenyl)pyruvate. L-Tyrosine + 2-Oxoglutarate <=> 3-(4-Hydroxyphenyl)pyruvate + L-Glutamate (R00734, EC 2.6.1.9). Catalysed by histidinol-phosphate aminotransferase: hisC (ID554_17535), ID554_21555, ID554_24120.
Step 2: 3-(4-Hydroxyphenyl)pyruvate => Homogentisate. 3-(4-Hydroxyphenyl)pyruvate + Oxygen <=> Homogentisate + CO2 (R02521, EC 1.13.11.27). Catalysed by 4-hydroxyphenylpyruvate dioxygenase: hppD (ID554_17550).
Step 3: Homogentisate => 4-Maleylacetoacetate. Homogentisate + Oxygen <=> 4-Maleylacetoacetate (R02519, EC 1.13.11.5). Catalysed by homogentisate 1,2-dioxygenase: ID554_17510.
Step 4: 4-Maleylacetoacetate => 4-Fumarylacetoacetate. Reaction R03181. No gene is listed for this step.
Step 5: 4-Fumarylacetoacetate => Acetoacetate + Fumarate. Acetoacetate + Fumarate <=> 4-Fumarylacetoacetate + H2O (R01364, EC 3.7.1.2). Catalysed by fumarylacetoacetase: fahA (ID554_17520).

Further reactions:
- 3,4-Dihydroxy-L-phenylalanine => Dopamine. 3,4-Dihydroxy-L-phenylalanine <=> Dopamine + CO2 (R02080, EC 4.1.1.28). Catalysed by aromatic-L-amino-acid/L-tryptophan decarboxylase: ID554_24365.
- L-Tyrosine => Tyramine. L-Tyrosine <=> Tyramine + CO2 (R00736, EC 4.1.1.28). Catalysed by aromatic-L-amino-acid/L-tryptophan decarboxylase: ID554_24365.
- Maleylpyruvate <=> 3-Fumarylpyruvate (R03868, EC 5.2.1.4). Catalysed by maleylpyruvate isomerase: ID554_24550.
- Succinate semialdehyde => Succinate. Succinate semialdehyde + NAD+ + H2O <=> Succinate + NADH + H+ (R00713, EC 1.2.1.16). Catalysed by succinate-semialdehyde dehydrogenase / glutarate-semialdehyde dehydrogenase: ID554_02860, ID554_20845, ID554_30090.
- Succinate semialdehyde => Succinate. Succinate semialdehyde + NADP+ + H2O <=> Succinate + NADPH + H+ (R00714, EC 1.2.1.16, 1.2.1.79). Catalysed by succinate-semialdehyde dehydrogenase / glutarate-semialdehyde dehydrogenase: ID554_02860, ID554_20845, ID554_30090.
